SLC-mediated transport of amino acids

Organism: Danio rerio
Source: Reactome R-DRE-9958863; GO: amino acid transport (GO:0006865)

Inferred computationally, by protein orthology, from the curated human pathway; names of forms and residue numbers follow that pathway's proteins.

Part of: SLC-mediated transmembrane transport
Sub-pathways:
- Amino acid transport across the plasma membrane
- Proton-coupled neutral amino acid transporters

Steps:

Reaction 1: Glutamate transport
Equation: L-Glu,L-Asp,D-Asp [extracellular region] + 3 Na+ [extracellular region] + K+ [cytosol] + H+ [extracellular region] -> 3 Na+ [cytosol] + L-Glu,L-Asp,D-Asp [cytosol] + H+ [cytosol] + K+ [extracellular region]
Catalysed by: EAATs [plasma membrane], high-affinity L-glutamate transmembrane transporter activity
Where:
  L-Glu,L-Asp,D-Asp = any of L-Asp, L-Glu, D-Aspartate(-1)
  L-Asp = L-aspartate(1-)
  L-Glu = L-glutamate(1-)
  D-Aspartate(-1) = D-aspartate(1-)
  EAATs = any of slc1a3b, slc1a2b, SLC1A1, slc1a7a
PMID: 9108121, 7791878, 16116111, 7859077, 7521911

Participating genes (sub-pathways included) (40): A0A2R8QSV3, A0A8M6Z2B2, A0A8N7USY1, E7F8C6, si:ch211-132b12.1, si:ch211-132b12.2, si:ch211-132b12.3, si:ch211-132b12.6, slc16a10, slc1a1, slc1a2b, slc1a3b, slc1a4, slc1a5, slc1a7a, slc25a29, slc38a2, slc38a3b, slc38a4, slc38a5b, slc3a1, slc3a2a, slc43a1b, slc6a11a, slc6a14, slc6a15, slc6a19b, slc6a22.1, slc6a22.2, slc6a6b, slc7a10b, slc7a11, slc7a2, slc7a3a, slc7a5, slc7a6, slc7a7, slc7a8a, slc7a9, zgc:158427